Organism: Triticum dicoccoides
Source: MapMan bin assignment (PLAZA 5.0)

Genes assigned to this bin (5):
TRIDC3AG009100, TRIDC2BG049710, TRIDC3BG047810, LOC119355356, TRIDC3BG012410

MapMan bin: Protein homeostasis > proteolysis > threonine-type peptidase activities > T3-class gamma-glutamyl transpeptidase (GGT)
Identifier: 19.4.4.1
Parent bin: Protein homeostasis > proteolysis > threonine-type peptidase activities
